Mycolic acid biosynthesis - Botrimarina mediterranea
KEGG pathway bmei00074
Organism: Botrimarina mediterranea (Prokaryotes > Bacteria > Planctomycetota > Botrimarina)
Projected from a reference pathway through KEGG orthologs, so not all of it need apply to this organism.
Class: Metabolism > Lipid metabolism

Mycolic acids are alpha-alkyl, beta-hydroxy long-chain fatty acids, which are essential components of the cell walls of mycobacteria and related bacteria such as Nocardia and Rhodococcus. The structures of mycolic acids are composed of a meromycolic chain and an alpha-branch. Functional groups and carbon chain lengths vary depending on the genus, species and strain levels of bacteria. Corynebacteria also synthesize mycolic acids, called corynomycolic acids, which are shorter and less modified than mycobacterial mycolic acids. In mycobacteria, the biosynthetic pathway starts with de novo synthesis and elongation of fatty acids by FAS I and FAS II, respectively. FAS II products undergo further elongation, desaturation and modification to produce meromycolic acids, while carboxylation of very-long-chain acyl-CoA further elongated by FAS I yields carboxyacyl-CoA (alpha-branch). Mycolic beta-ketoester formed by condensation of the activated meromycolic chain and the carboxylated acyl chain, upon reduction, leads to the mature mycolate, TMM (trehalose monomycolate). Mycolyltransferase (Ag85) then catalyzes the transfer of a mycolate from TMM to the cell wall arabinogalactan and to other TMMs to form mAGP and TDM (trehalose dimycolate), respectively.

Reactions:
* Malonyl-CoA + Acyl-carrier protein => Malonyl-[acyl-carrier protein]. Malonyl-CoA + Acyl-carrier protein <=> CoA + Malonyl-[acyl-carrier protein] (R01626, EC 2.3.1.39). Catalysed by [acyl-carrier-protein] S-malonyltransferase: fabD (Spa11_37140).
* Apo-[acyl-carrier protein] => Acyl-carrier protein. CoA + Apo-[acyl-carrier protein] <=> Adenosine 3',5'-bisphosphate + Acyl-carrier protein (R01625, EC 2.7.8.7). Catalysed by holo-[acyl-carrier protein] synthase: acpS (Spa11_15420).

Other genes on the map:
* acpP_1 (Spa11_01460): Acyl carrier protein [K02078]
* acpP_2 (Spa11_15140): Acyl carrier protein [K02078]
* acpP_3 (Spa11_37160): Acyl carrier protein [K02078]
